Pathway: Bacterial secretion system - Acinetobacter dispersus
KEGG pathway ads03070
Organism: Acinetobacter dispersus (Prokaryotes > Bacteria > other Gammaproteobacteria > Acinetobacter)
The steps and any description are KEGG's general ones. This genome's genes are matched to them by orthology.
Only part of this genome's gene assignments is listed here.
Class: Environmental Information Processing > Membrane transport

[Genes]
- FPL17_02270: type II/IV secretion system protein [K02454; EC 7.4.2.8]
- FPL17_03930: type II/IV secretion system protein [K02454; EC 7.4.2.8]
- gspE (FPL17_11050): type II secretion system protein GspE [K02454; EC 7.4.2.8]
- gspI (FPL17_04240): general secretion pathway protein I [K02458]
- gspJ (FPL17_04245): general secretion pathway protein J [K02459]
- secA (FPL17_17865): preprotein translocase subunit SecA [K03070; EC 7.4.2.8]
- secB (FPL17_11600): preprotein translocase subunit SecB [K03071]
- secD (FPL17_17285): preprotein translocase subunit SecD [K03072]
- secE (FPL17_12815): preprotein translocase subunit SecE [K03073]
- secF (FPL17_17280): preprotein translocase subunit SecF [K03074]
- secG (FPL17_12570): preprotein translocase subunit SecG [K03075]
- secY (FPL17_16555): preprotein translocase subunit SecY [K03076]
- FPL17_10385: signal recognition particle protein [K03106; EC 3.6.5.4]
- ftsY (FPL17_04445): fused signal recognition particle receptor [K03110]
- tatA (FPL17_16815): sec-independent protein translocase protein TatA [K03116]
- tatB (FPL17_16810): sec-independent protein translocase protein TatB [K03117]
- tatC (FPL17_16805): sec-independent protein translocase protein TatC [K03118]
- yajC (FPL17_17290): preprotein translocase subunit YajC [K03210]
- yidC (FPL17_14360): YidC/Oxa1 family membrane protein insertase [K03217]
- tssM (FPL17_08790): type VI secretion system protein ImpL [K11891]
- tssH (FPL17_08835): type VI secretion system protein VasG [K11907]
- FPL17_08445: TolC family protein [K12340]
